Riboflavin biosynthesis in Paenibacillus psychroresistens

Class: Cofactor biosynthesis. Proteins placed by automatic annotation (unreviewed entries).

Sub-pathway: 2-hydroxy-3-oxobutyl phosphate from D-ribulose 5-phosphate
Step 1 of 1: 3,4-dihydroxy-2-butanone-4-phosphate synthase (EC 4.1.99.12); GTP cyclohydrolase II (EC 3.5.4.25). Genes: ribBA (EHS13_15240, A0A6B8RKK9)
  D-ribulose 5-phosphate = (2S)-2-hydroxy-3-oxobutyl phosphate + formate + H(+) [RHEA:18457]
  GTP + 4 H2O = 2,5-diamino-6-hydroxy-4-(5-phosphoribosylamino)-pyrimidine + formate + 2 phosphate + 3 H(+) [RHEA:23704]

Sub-pathway: 5-amino-6-(D-ribitylamino)uracil from GTP
Step 1 of 4: GTP cyclohydrolase II (EC 3.5.4.25). Genes: EHS13_03565 (A0A6B8REZ8)
  GTP + 4 H2O = 2,5-diamino-6-hydroxy-4-(5-phosphoribosylamino)-pyrimidine + formate + 2 phosphate + 3 H(+) [RHEA:23704]
Step 2 of 4: diaminohydroxyphosphoribosylaminopyrimidine deaminase (EC 3.5.4.26); 5-amino-6-(5-phosphoribosylamino)uracil reductase (EC 1.1.1.193). Genes: ribD (EHS13_15230, A0A6B8RZ19)
  2,5-diamino-6-hydroxy-4-(5-phosphoribosylamino)-pyrimidine + H2O + H(+) = 5-amino-6-(5-phospho-D-ribosylamino)uracil + NH4(+) [RHEA:21868]
  5-amino-6-(5-phospho-D-ribitylamino)uracil + NADP(+) = 5-amino-6-(5-phospho-D-ribosylamino)uracil + NADPH + H(+) [RHEA:17845]

Sub-pathway: riboflavin from 2-hydroxy-3-oxobutyl phosphate and 5-amino-6-(D-ribitylamino)uracil
Step 1 of 2: 6,7-dimethyl-8-ribityllumazine synthase (EC 2.5.1.78). Genes: ribH (EHS13_15245, A0A6B8RKQ1)
  (2S)-2-hydroxy-3-oxobutyl phosphate + 5-amino-6-(D-ribitylamino)uracil = 6,7-dimethyl-8-(1-D-ribityl)lumazine + phosphate + 2 H2O + H(+) [RHEA:26152]
